Purine nucleoside salvage in Mycolicibacterium llatzerense

Class: Purine metabolism. Proteins placed by automatic annotation (unreviewed entries).

Member: purine-nucleoside phosphorylase (EC 2.4.2.1). Genes: TL10_06025 (A0A0D1LH83)
  a purine D-ribonucleoside + phosphate = a purine nucleobase + alpha-D-ribose 1-phosphate [RHEA:19805]
Member: purine-nucleoside phosphorylase (EC 2.4.2.1). Genes: TL10_18155 (A0A0D1JSX4)
  a purine 2'-deoxy-D-ribonucleoside + phosphate = a purine nucleobase + 2-deoxy-alpha-D-ribose 1-phosphate [RHEA:36431]
